Tryptophan metabolism - Acidothermus cellulolyticus
KEGG pathway ace00380
Organism: Acidothermus cellulolyticus (Prokaryotes > Bacteria > Actinomycetota > Acidothermus)
The steps and any description are KEGG's general ones. This genome's genes are matched to them by orthology.
Class: Metabolism > Amino acid metabolism

[Reactions]
* 2-Aminomuconate semialdehyde => 2-Aminomuconate. 2-Aminomuconate semialdehyde + NAD+ + H2O <=> 2-Aminomuconate + H+ + NADH (R03889, EC 1.2.1.32). Catalysed by aminomuconate-semialdehyde/2-hydroxymuconate-6-semialdehyde dehydrogenase: Acel_1100.
* 3-Hydroxyanthranilate => Cinnavalininate. 2 3-Hydroxyanthranilate + 4 Oxygen <=> Cinnavalininate + 2 Superoxide + 2 Hydrogen peroxide + 2 H+ (R02670, EC 1.11.1.6). Catalysed by catalase: Acel_2094.
* (Indol-3-yl)acetamide => Indole-3-acetate. (Indol-3-yl)acetamide + H2O <=> Indole-3-acetate + Ammonia (R03096, EC 3.5.1.4). Catalysed by amidase: Acel_1602.
* 3-Indoleacetonitrile => Indole-3-acetate. 3-Indoleacetonitrile + 2 H2O <=> Indole-3-acetate + Ammonia (R03093, EC 3.5.5.1). Catalysed by nitrilase: Acel_0883.
* 2-Oxoadipate => Glutaryl-CoA. 2-Oxoadipate + CoA + NAD+ <=> Glutaryl-CoA + CO2 + NADH + H+ (R01933, EC 1.2.1.-). Catalysed by dihydrolipoyl dehydrogenase: Acel_0936.
* Acetoacetyl-CoA => Acetyl-CoA. 2 Acetyl-CoA <=> CoA + Acetoacetyl-CoA (R00238, EC 2.3.1.9). Catalysed by acetyl-CoA C-acetyltransferase: Acel_0672.
